Thiamine biosynthesis in Pseudomonas aeruginosa PAO1

Genome GCF_000006765.1 (Gammaproteobacteria); 7 of 11 orthologous groups present.

- ThiC, 4-amino-2-methyl-5-hydroxymethylpyrimidine (HMP) synthase ThiC (COG0422; EC 4.1.99.17): PA4973 (NP_253660.1, 627 aa)
  5-amino-1-(5-phospho-beta-D-ribosyl)imidazole + S-adenosyl-L-methionine = 4-amino-2-methyl-5-(phosphooxymethyl)pyrimidine + CO + 5'-deoxyadenosine + formate + L-methionine + 3 H(+)
- ThiD, Hydroxymethylpyrimidine/phosphomethylpyrimidine kinase (COG0351; EC 2.7.1.49;EC 2.7.4.7): PA3975 (NP_252664.1, 265 aa)
  4-amino-5-hydroxymethyl-2-methylpyrimidine + ATP = 4-amino-2-methyl-5-(phosphooxymethyl)pyrimidine + ADP + H(+); 4-amino-2-methyl-5-(phosphooxymethyl)pyrimidine + ATP = 4-amino-2-methyl-5-(diphosphooxymethyl)pyrimidine + ADP
- ThiS, Sulfur carrier protein ThiS (COG2104): PA0380 (NP_249071.1, 66 aa)
- ThiE, Thiamine monophosphate synthase (COG0352; EC 2.5.1.3): PA3976 (NP_252665.1, 209 aa), PA4400 (NP_253090.1, 315 aa)
  (1) 2-[(2R,5Z)-2-carboxy-4-methylthiazol-5(2H)-ylidene]ethyl phosphate + 4-amino-2-methyl-5-(diphosphooxymethyl)pyrimidine + 2 H(+) = thiamine phosphate + CO2 + diphosphate. (2) 2-(2-carboxy-4-methylthiazol-5-yl)ethyl phosphate + 4-amino-2-methyl-5-(diphosphooxymethyl)pyrimidine + 2 H(+) = thiamine phosphate + CO2 + diphosphate. (3) 4-methyl-5-(2-phosphooxyethyl)-thiazole + 4-amino-2-methyl-5-(diphosphooxymethyl)pyrimidine + H(+) = thiamine phosphate + diphosphate
- ThiI, Adenylyl- and sulfurtransferase ThiI (COG0301; EC 2.8.1.4): PA5118 (NP_253805.1, 484 aa)
  [ThiI sulfur-carrier protein]-S-sulfanyl-L-cysteine + a uridine in tRNA + 2 reduced [2Fe-2S]-[ferredoxin] + ATP + H(+) = [ThiI sulfur-carrier protein]-L-cysteine + a 4-thiouridine in tRNA + 2 oxidized [2Fe-2S]-[ferredoxin] + AMP + diphosphate
- ThiG, Thiazole synthase ThiGH, ThiG subunit (COG2022; EC 2.8.1.10): PA0381 (NP_249072.1, 265 aa)
  [ThiS sulfur-carrier protein]-C-terminal-Gly-aminoethanethioate + 2-iminoacetate + 1-deoxy-D-xylulose 5-phosphate = [ThiS sulfur-carrier protein]-C-terminal Gly-Gly + 2-[(2R,5Z)-2-carboxy-4-methylthiazol-5(2H)-ylidene]ethyl phosphate + 2 H2O + H(+)
- ThiL, Thiamine monophosphate kinase (COG0611; EC 2.7.4.16): PA4051 (NP_252740.1, 322 aa)
  thiamine phosphate + ATP = thiamine diphosphate + ADP
Not found in this genome: ThiH (COG1060), ThiM (COG2145), ThiN (COG1564), ThiR (COG1992)
